# Folate transport and metabolism - Erysipelothrix enhydrae
KEGG pathway eeh04981
Organism: Erysipelothrix enhydrae (Prokaryotes > Bacteria > other Bacillota > Erysipelothrix)
Derived from the reference map by orthology, which does not show that the pathway is active here.
Only part of this genome's gene assignments is listed here.
Class: Organismal Systems > Digestive system

[Genes]
- thyA (LLS04_08210): thymidylate synthase [K00560; EC 2.1.1.45]
- glyA (LLS04_02795): glycine hydroxymethyltransferase [K00600; EC 2.1.2.1]
